Lysine metabolism in Legionella geestiana ATCC 49504
Subsystem of EMBL GEMs Legionella geestiana ATCC 49504, a genome-scale metabolic model of Legionella geestiana ATCC 49504. It holds 16 reactions and 7 genes.
The model file names no subsystems; reactions are grouped by the subsystem or pathway that their identifiers have in BiGG, VMH, KEGG or MetaCyc, so a group may be only a fragment of its pathway.

1. Lysine oxygenase, EC 1.13.12.2
   L-Lysine + O2 => CO2 + H+ + H2O + 5-Aminopentanamide  (cytosol)

2. APENTAMAH, EC 3.5.1.30
   H2O + 5-Aminopentanamide => 5-Aminopentanoate + Ammonia  (cytosol)

3. 5-aminopentanoate:2-oxoglutarate aminotransferase, EC 2.6.1.48
   2-Oxoglutarate + 5-Aminopentanoate <=> L-Glutamate + 5-Oxopentanoate  (cytosol)

4. 2 aminoadipate transaminase, EC 2.6.1.39
   L-Glutamate + 2 Oxoadipate <=> 2-Oxoglutarate + L 2 Aminoadipate  (cytosol)

5. Glutarate-semialdehyde:NAD+ oxidoreductase, EC 1.2.1.20
   H2O + Nicotinamide adenine dinucleotide + 5-Oxopentanoate => 2 H+ + Nicotinamide adenine dinucleotide - reduced + Glutarate  (cytosol)
   Genes: WP_028386141.1 or WP_028386631.1

6. Glutaryl-CoA synthetase, EC 6.2.1.6
   ATP + Coenzyme A + Glutarate => ADP + Phosphate + Glutaryl-CoA  (cytosol)
   Genes: WP_028385877.1

7. Glutaryl-CoA dehydrogenase (citosol), EC 1.3.99.7
   Flavin adenine dinucleotide oxidized + H+ + Glutaryl-CoA => Crotonoyl-CoA + CO2 + Flavin adenine dinucleotide reduced  (cytosol)
   Genes: WP_028387451.1

8. Lysine racemase, EC 5.1.1.9
   L-Lysine <=> D-Lysine  (cytosol)

9. D Lysinepyruvate aminotransferase
   Pyruvate + D-Lysine <=> D-Alanine + 6-Amino-2-oxohexanoate  (cytosol)

10. PPD2CSPp spontaneous cyclization reaction
   6-Amino-2-oxohexanoate <=> H2O + Delta1-Piperideine-2-carboxylate  (cytosol)

11. L PipecolateNADP 2 oxidoreductase, EC 1.5.1.21
   H+ + Nicotinamide adenine dinucleotide phosphate - reduced + Delta1-Piperideine-2-carboxylate => Nicotinamide adenine dinucleotide phosphate + L-Pipecolate  (cytosol)

12. L Pipecolateoxygen 1 6 oxidoreductase, EC 1.5.3.7
   O2 + L-Pipecolate => H+ + Hydrogen peroxide + 2,3,4,5-Tetrahydropyridine-2-carboxylate  (cytosol)

13. AAPSAS, EC 1.2.1.31, 1.4.1.18
   H+ + H2O + 2,3,4,5-Tetrahydropyridine-2-carboxylate <=> L 2 Aminoadipate 6 semialdehyde  (cytosol)

14. L-aminoadipate-semialdehyde dehydrogenase (NADH), EC 1.2.1.31
   H2O + Nicotinamide adenine dinucleotide + L 2 Aminoadipate 6 semialdehyde => 2 H+ + Nicotinamide adenine dinucleotide - reduced + L 2 Aminoadipate  (cytosol)
   Genes: WP_028387114.1

15. 2 Oxoadipatelipoamde 2 oxidoreductase decarboxylating and acceptor succinylating, EC 1.2.4.2
   H+ + 2 Oxoadipate + Lipoamide => CO2 + S-Glutaryldihydrolipoamide  (cytosol)
   Genes: WP_028385879.1

16. Glutaryl CoAdihydrolipoamide S succinyltransferase, EC 2.3.1.61
   Coenzyme A + S-Glutaryldihydrolipoamide => Dihydrolipoamide + Glutaryl-CoA  (cytosol)
   Genes: WP_035901803.1

Genes: WP_028387114.1, WP_028385877.1, WP_035901803.1, WP_028387451.1, WP_028385879.1, WP_028386141.1, WP_028386631.1